Organism: Cucumis sativus L.
Source: MapMan bin assignment (PLAZA 5.0)

Genes assigned to this bin (1):
- CsaV3_1G040850

MapMan bin: RNA biosynthesis > RNA polymerase II-dependent transcription > transcription elongation > PAF1C transcription initiation and elongation complex > component VIP6/CTR9
Identifier: 15.3.5.1.4
Parent bin: RNA biosynthesis > RNA polymerase II-dependent transcription > transcription elongation > PAF1C transcription initiation and elongation complex
